Organism: Candidatus Hepatoplasma crinochetorum Av. Proteins placed by automatic annotation (unreviewed entries).

Sub-pathway: deamido-NAD(+) from nicotinate D-ribonucleotide
Step 1 of 1: nicotinate-nucleotide adenylyltransferase (EC 2.7.7.18); bis(5'-nucleosyl)-tetraphosphatase (symmetrical) (EC 3.6.1.41). Genes: nadD (X271_00464, W8GFL3)
  nicotinate beta-D-ribonucleotide + ATP + H(+) = deamido-NAD(+) + diphosphate [RHEA:22860]
  P(1),P(4)-bis(5'-adenosyl) tetraphosphate + H2O = 2 ADP + 2 H(+) [RHEA:24252]

Sub-pathway: NAD(+) from deamido-NAD(+) (ammonia route)
Step 1 of 1: NAD(+) synthase (EC 6.3.1.5). Genes: nadE (X271_00296, W8GJK8)
  deamido-NAD(+) + NH4(+) + ATP = AMP + diphosphate + NAD(+) + H(+) [RHEA:21188]

Pathway: NAD(+) biosynthesis (cofactor biosynthesis) in Candidatus Hepatoplasma crinochetorum Av.
